Divinyl ether biosynthesis II (13-LOX)

Organism: Brachypodium distachyon
Source: Plant Reactome R-BDI-1119566; GO: ether biosynthetic process (GO:1901503)

Inferred computationally, by protein orthology, from the curated rice pathway; names of forms and residue numbers follow that pathway's proteins.

Parent pathway: Secondary metabolism

Steps:

Reaction 1: Lipoxygenase
LINA + O2 => 13-HPOD
Takes place in: cytosol
Where:
  LINA = linoleic acid
  13-HPOD = 13(S)-HPODE